Nicotinate and nicotinamide metabolism in Lelliottia amnigena
Subsystem of Lelliottia_amnigena_S47_bc47__testmultiplegenomes_RAST_fbamodel_SEED_model (TheMEMOLab/SalmonMicrobialGenomeAtlas_SMGA), a genome-scale metabolic model of Lelliottia amnigena. It holds 18 reactions and 26 genes.
The model file names no subsystems; reactions are grouped by the subsystem or pathway that their identifiers have in BiGG, VMH, KEGG or MetaCyc, so a group may be only a fragment of its pathway.

- NAD + NADPH -> NADH + NADP in the cytosol_0. NADPH:NAD+ oxidoreductase (B-specific) (EC 1.6.1.1, 1.6.1.2, 1.6.1.3), encoded by Lelliottia_amnigena_S47_bc47__testmultiplegenomes.RAST.CDS.1740 or Lelliottia_amnigena_S47_bc47__testmultiplegenomes.RAST.CDS.4054 or Lelliottia_amnigena_S47_bc47__testmultiplegenomes.RAST.CDS.1740 or Lelliottia_amnigena_S47_bc47__testmultiplegenomes.RAST.CDS.1739.
- ATP + NAD <-> NADP + ADP + H+ in the cytosol_0. ATP:NAD+ 2'-phosphotransferase (EC 2.7.1.23), encoded by Lelliottia_amnigena_S47_bc47__testmultiplegenomes.RAST.CDS.42.
- H2O + NAD -> AMP + 2 H+ + Nicotinamide ribonucleotide in the cytosol_0. NAD+ phosphohydrolase (EC 3.6.1.22, 3.6.1.9), encoded by Lelliottia_amnigena_S47_bc47__testmultiplegenomes.RAST.CDS.3620.
- H2O + Nicotinamide ribonucleotide -> Phosphate + N-Ribosylnicotinamide in the cytosol_0. Nicotinamide ribonucleotide phosphohydrolase (EC 3.1.3.5), encoded by Lelliottia_amnigena_S47_bc47__testmultiplegenomes.RAST.CDS.3553 or (Lelliottia_amnigena_S47_bc47__testmultiplegenomes.RAST.CDS.2319 or Lelliottia_amnigena_S47_bc47__testmultiplegenomes.RAST.CDS.2317 or Lelliottia_amnigena_S47_bc47__testmultiplegenomes.RAST.CDS.2764 or Lelliottia_amnigena_S47_bc47__testmultiplegenomes.RAST.CDS.2318) or Lelliottia_amnigena_S47_bc47__testmultiplegenomes.RAST.CDS.5010.
- Phosphate + N-Ribosylnicotinamide <-> H+ + Nicotinamide + Ribose 1-phosphate in the cytosol_0. N-Ribosylnicotinamide:orthophosphate ribosyltransferase (EC 2.4.2.1), encoded by Lelliottia_amnigena_S47_bc47__testmultiplegenomes.RAST.CDS.3219.
- H2O + Nicotinamide -> NH3 + Niacin in the cytosol_0. Nicotinamide amidohydrolase (EC 3.5.1.19, 3.5.1.4), encoded by Lelliottia_amnigena_S47_bc47__testmultiplegenomes.RAST.CDS.1979.
- H2O + ATP + PRPP + Niacin -> ADP + Phosphate + PPi + H+ + Nicotinate ribonucleotide in the cytosol_0. nicotinic acid mononucleotide pyrophosphorylase (EC 2.4.2.11, 6.3.4.21), encoded by Lelliottia_amnigena_S47_bc47__testmultiplegenomes.RAST.CDS.2252 or Lelliottia_amnigena_S47_bc47__testmultiplegenomes.RAST.CDS.2253.
- H2O + Nicotinate ribonucleotide -> Phosphate + Nicotinate D-ribonucleoside in the cytosol_0. Nicotinate D-ribonucleotide phosphohydrolase (EC 3.1.3.5), encoded by Lelliottia_amnigena_S47_bc47__testmultiplegenomes.RAST.CDS.5010 or (Lelliottia_amnigena_S47_bc47__testmultiplegenomes.RAST.CDS.2319 or Lelliottia_amnigena_S47_bc47__testmultiplegenomes.RAST.CDS.2317 or Lelliottia_amnigena_S47_bc47__testmultiplegenomes.RAST.CDS.2764 or Lelliottia_amnigena_S47_bc47__testmultiplegenomes.RAST.CDS.2318) or (Lelliottia_amnigena_S47_bc47__testmultiplegenomes.RAST.CDS.4077 or Lelliottia_amnigena_S47_bc47__testmultiplegenomes.RAST.CDS.5010 or Lelliottia_amnigena_S47_bc47__testmultiplegenomes.RAST.CDS.171).
- Phosphate + Nicotinate D-ribonucleoside <-> H+ + Niacin + Ribose 1-phosphate in the cytosol_0. Nicotinate D-ribonucleoside:orthophosphate ribosyltransferase (EC 2.4.2.1), encoded by Lelliottia_amnigena_S47_bc47__testmultiplegenomes.RAST.CDS.3219.
- PPi + Nicotinate ribonucleotide <-> PRPP + Niacin in the cytosol_0. Nicotinate D ribonucleotide diphosphate phosphoribosyltransferase (EC 2.4.2.11), encoded by Lelliottia_amnigena_S47_bc47__testmultiplegenomes.RAST.CDS.2252 or Lelliottia_amnigena_S47_bc47__testmultiplegenomes.RAST.CDS.2253.
- H+ + PRPP + Quinolinate -> CO2 + PPi + Nicotinate ribonucleotide in the cytosol_0. Nicotinate nucleotide pyrophosphate phosphoribosyltransferase carboxylating (EC 2.4.2.19), encoded by Lelliottia_amnigena_S47_bc47__testmultiplegenomes.RAST.CDS.3086.
- H2O + Nicotinamide ribonucleotide <-> NH3 + Nicotinate ribonucleotide in the cytosol_0. Nicotinamide-D-ribonucleotide amidohydrolase (EC 3.5.1.42), encoded by Lelliottia_amnigena_S47_bc47__testmultiplegenomes.RAST.CDS.5105 or Lelliottia_amnigena_S47_bc47__testmultiplegenomes.RAST.CDS.5055.
- ATP + Nicotinate ribonucleotide <-> PPi + Deamido-NAD in the cytosol_0. ATP:nicotinamide-nucleotide adenylyltransferase (EC 2.7.7.1, 2.7.7.18), encoded by Lelliottia_amnigena_S47_bc47__testmultiplegenomes.RAST.CDS.2552.
- ATP + NH3 + Deamido-NAD -> NAD + PPi + AMP + 2 H+ in the cytosol_0. deamido NAD plus ammonia ligase AMP forming (EC 6.3.1.5, 6.3.5.1), encoded by Lelliottia_amnigena_S47_bc47__testmultiplegenomes.RAST.CDS.1944.
- ATP + N-Ribosylnicotinamide -> ADP + H+ + Nicotinamide ribonucleotide in the cytosol_0. ATP:N-ribosylnicotinamide 5'-phosphotransferase (EC 2.7.1.22), encoded by Lelliottia_amnigena_S47_bc47__testmultiplegenomes.RAST.CDS.3213.
- ATP + Nicotinamide ribonucleotide -> NAD + PPi in the cytosol_0. ATP:nicotinamide-nucleotide adenylyltransferase (EC 2.7.7.1, 2.7.7.18), encoded by Lelliottia_amnigena_S47_bc47__testmultiplegenomes.RAST.CDS.3213 or Lelliottia_amnigena_S47_bc47__testmultiplegenomes.RAST.CDS.2552.
- O2 + L-Aspartate -> H2O2 + H+ + Iminoaspartate in the cytosol_0. L aspartate oxygen oxidoreductase (EC 1.4.3.16), encoded by Lelliottia_amnigena_S47_bc47__testmultiplegenomes.RAST.CDS.81 or Lelliottia_amnigena_S47_bc47__testmultiplegenomes.RAST.CDS.82.
- Glycerone-phosphate + Iminoaspartate -> 2 H2O + Phosphate + Quinolinate in the cytosol_0. glycerone phosphate iminosuccinate alkyltransferase cyclizing (EC 2.5.1.72), encoded by Lelliottia_amnigena_S47_bc47__testmultiplegenomes.RAST.CDS.2474.

Genes: Lelliottia_amnigena_S47_bc47__testmultiplegenomes.RAST.CDS.1740, Lelliottia_amnigena_S47_bc47__testmultiplegenomes.RAST.CDS.4054, Lelliottia_amnigena_S47_bc47__testmultiplegenomes.RAST.CDS.1739, Lelliottia_amnigena_S47_bc47__testmultiplegenomes.RAST.CDS.42, Lelliottia_amnigena_S47_bc47__testmultiplegenomes.RAST.CDS.2474, Lelliottia_amnigena_S47_bc47__testmultiplegenomes.RAST.CDS.5010, Lelliottia_amnigena_S47_bc47__testmultiplegenomes.RAST.CDS.2319, Lelliottia_amnigena_S47_bc47__testmultiplegenomes.RAST.CDS.2317, Lelliottia_amnigena_S47_bc47__testmultiplegenomes.RAST.CDS.2764, Lelliottia_amnigena_S47_bc47__testmultiplegenomes.RAST.CDS.2318, Lelliottia_amnigena_S47_bc47__testmultiplegenomes.RAST.CDS.4077, Lelliottia_amnigena_S47_bc47__testmultiplegenomes.RAST.CDS.171, Lelliottia_amnigena_S47_bc47__testmultiplegenomes.RAST.CDS.3553, Lelliottia_amnigena_S47_bc47__testmultiplegenomes.RAST.CDS.5105, Lelliottia_amnigena_S47_bc47__testmultiplegenomes.RAST.CDS.5055, Lelliottia_amnigena_S47_bc47__testmultiplegenomes.RAST.CDS.3086, Lelliottia_amnigena_S47_bc47__testmultiplegenomes.RAST.CDS.1979, Lelliottia_amnigena_S47_bc47__testmultiplegenomes.RAST.CDS.2552, Lelliottia_amnigena_S47_bc47__testmultiplegenomes.RAST.CDS.3219, Lelliottia_amnigena_S47_bc47__testmultiplegenomes.RAST.CDS.3213, Lelliottia_amnigena_S47_bc47__testmultiplegenomes.RAST.CDS.2252, Lelliottia_amnigena_S47_bc47__testmultiplegenomes.RAST.CDS.2253, Lelliottia_amnigena_S47_bc47__testmultiplegenomes.RAST.CDS.3620, Lelliottia_amnigena_S47_bc47__testmultiplegenomes.RAST.CDS.81, Lelliottia_amnigena_S47_bc47__testmultiplegenomes.RAST.CDS.82, Lelliottia_amnigena_S47_bc47__testmultiplegenomes.RAST.CDS.1944